Protein ubiquitination in Zygosaccharomyces bailii CLIB 213

Class: Protein modification. Proteins placed by automatic annotation (unreviewed entries).

Other members. Genes: BN860_04808g (A0A8J2T1X2), BN860_08108g (A0A8J2T555), BN860_04214g (A0A8J2T5C7), BN860_13608g (A0A8J2T5S7), BN860_05446g (A0A8J2T709), BN860_00518g (A0A8J2T740), BN860_02652g (A0A8J2T7M9), BN860_05996g (A0A8J2T8D4), BN860_02124g (A0A8J2T935), BN860_00672g (A0A8J2T987), BN860_02014g (A0A8J2TA94), BN860_03026g (A0A8J2TAX8), BN860_08130g (A0A8J2WWS1), BN860_01926g (A0A8J2X6X4), BN860_16182g (A0A8J2X6Y7)
